Organism: Sanguibacter keddieii DSM 10542. Proteins placed by automatic annotation (unreviewed entries).

Member: assimilatory sulfite reductase (ferredoxin) (EC 1.8.7.1). Genes: Sked_32860 (D1BDW0), Sked_00860 (D1BI85)
  hydrogen sulfide + 6 oxidized [2Fe-2S]-[ferredoxin] + 3 H2O = sulfite + 6 reduced [2Fe-2S]-[ferredoxin] + 7 H(+) [RHEA:23132]

Pathway: nitrate reduction (assimilation) (nitrogen metabolism) in Sanguibacter keddieii DSM 10542.
